Pathway: Ascorbate and aldarate metabolism - Cupriavidus pauculus
KEGG pathway cpau00053
Organism: Cupriavidus pauculus (Prokaryotes > Bacteria > Betaproteobacteria > Cupriavidus)
The steps and any description are KEGG's general ones. This genome's genes are matched to them by orthology.
Class: Metabolism > Carbohydrate metabolism

[Reactions]
- UDP-glucose => UDP-glucuronate. UDP-glucose + H2O + 2 NAD+ <=> UDP-glucuronate + 2 NADH + 2 H+ (R00286, EC 1.1.1.22). Catalysed by UDPglucose 6-dehydrogenase: EHF44_01995.
- L-Gulonate <=> L-Gulono-1,4-lactone. L-Gulono-1,4-lactone + H2O <=> L-Gulonate (R02933, EC 3.1.1.17). Catalysed by gluconolactonase: EHF44_26490.
- D-Glucuronolactone <=> D-Glucarate. D-Glucuronolactone + NAD+ + 2 H2O <=> D-Glucarate + NADH + H+ (R02957, EC 1.2.1.3). Catalysed by aldehyde dehydrogenase (NAD+): EHF44_02245, EHF44_24575, EHF44_13860, EHF44_13355.
- D-Glucarate <=> 5-Dehydro-4-deoxy-D-glucarate. D-Glucarate <=> 5-Dehydro-4-deoxy-D-glucarate + H2O (R02752, EC 4.2.1.40). Catalysed by glucarate dehydratase: gudD (EHF44_18210).
- 5-Dehydro-4-deoxy-D-glucarate <=> 2,5-Dioxopentanoate. 5-Dehydro-4-deoxy-D-glucarate <=> 2,5-Dioxopentanoate + H2O + CO2 (R02279, EC 4.2.1.41). Catalysed by 5-dehydro-4-deoxyglucarate dehydratase: kdgD (EHF44_25580).
- 2,5-Dioxopentanoate <=> 2-Oxoglutarate. 2,5-Dioxopentanoate + NADP+ + H2O <=> 2-Oxoglutarate + NADPH + H+ (R00264, EC 1.2.1.26, 1.2.1.3). Catalysed by aldehyde dehydrogenase (NAD+): EHF44_02245, EHF44_24575, EHF44_13860, EHF44_13355; 2,5-dioxopentanoate dehydrogenase: EHF44_18220.
- 5-Dehydro-4-deoxy-D-glucarate <=> 2-Hydroxy-3-oxopropanoate + Pyruvate. 5-Dehydro-4-deoxy-D-glucarate <=> Pyruvate + 2-Hydroxy-3-oxopropanoate (R02754, EC 4.1.2.20). Catalysed by 2-dehydro-3-deoxyglucarate aldolase: garL (EHF44_13535).
- 2-Hydroxy-3-oxopropanoate + Pyruvate <=> 2-Dehydro-3-deoxy-D-glucarate (R03277, EC 4.1.2.20). Catalysed by 2-dehydro-3-deoxyglucarate aldolase: garL.
- D-Glucarate <=> 2-Dehydro-3-deoxy-D-glucarate. D-Glucarate <=> 2-Dehydro-3-deoxy-D-glucarate + H2O (R08056, EC 4.2.1.40). Catalysed by glucarate dehydratase: gudD.
- L-Lyxonate => 2-Dehydro-3-deoxy-L-arabinonate. L-Lyxonate <=> 2-Dehydro-3-deoxy-L-arabinonate + H2O (R12761, EC 4.2.1.176). Catalysed by L-lyxonate dehydratase: EHF44_25900.
- 2-Dehydro-3-deoxy-L-arabinonate <=> 2,5-Dioxopentanoate. 2-Dehydro-3-deoxy-L-arabinonate <=> 2,5-Dioxopentanoate + H2O (R02278, EC 4.2.1.43). Catalysed by 2-keto-3-deoxy-L-arabinonate dehydratase: EHF44_25915.
- D-Galacturonate => D-Galactaro-1,5-lactone. D-Galacturonate + NAD+ <=> D-Galactaro-1,5-lactone + NADH + H+ (R10841, EC 1.1.1.203). Catalysed by uronate dehydrogenase: EHF44_18025, EHF44_26155.
- L-Arabinonate <=> 2-Dehydro-3-deoxy-L-arabinonate. L-Arabinonate <=> 2-Dehydro-3-deoxy-L-arabinonate + H2O (R02522, EC 4.2.1.25). Catalysed by L-arabonate dehydrase: EHF44_13735.
- D-Galactarate <=> 5-Dehydro-4-deoxy-D-glucarate. D-Galactarate <=> 5-Dehydro-4-deoxy-D-glucarate + H2O (R05608, EC 4.2.1.42). Catalysed by galactarate dehydratase: garD (EHF44_25590); L-talarate/galactarate dehydratase: EHF44_26465.

[Compounds on the reference map, across all species]
Pyruvate; 2-Oxoglutarate; UDP-glucose; Ascorbate; GDP-mannose; myo-Inositol; UDP-glucuronate; D-Glucuronate; D-Arabinose; D-Xylulose 5-phosphate; L-Arabinose; D-Galacturonate; 2,5-Dioxopentanoate; L-Arabinonate; D-Tagaturonate; UDP-D-galacturonate; 3-Dehydro-L-gulonate; D-Arabinono-1,4-lactone; 5-Dehydro-4-deoxy-D-glucarate; 2-Dehydro-3-deoxy-L-arabinonate; L-Gulonate; D-Glucarate; D-Arabinonate; D-Galactarate; L-Gulono-1,4-lactone; Monodehydroascorbate; L-Ribulose 5-phosphate; L-Arabinono-1,4-lactone; L-Galactono-1,4-lactone; 2-Hydroxy-3-oxopropanoate; Threonate; L-Galactose; GDP-L-galactose; D-Glucuronolactone; beta-D-Glucuronoside; 3-Dehydro-L-threonate; L-xylo-Hexulonolactone; L-Xylulose 5-phosphate; 2-Dehydro-3-deoxy-D-xylonate; 2-Dehydro-3-deoxy-D-glucarate; 1-Phospho-alpha-D-galacturonate; (4R,5S)-4,5,6-Trihydroxy-2,3-dioxohexanoate; D-Glucuronate 1-phosphate; L-Xylonate; L-Lyxonate; Dehydroascorbate; Dehydro-D-arabinono-1,4-lactone; 3-Dehydro-L-gulonate 6-phosphate; L-Gulose; L-Gulose 1-phosphate; GDP-L-gulose; beta-L-Galactose 1-phosphate; L-Galactonate; L-Ascorbate 6-phosphate; D-Galactaro-1,5-lactone; D-Galactaro-1,4-lactone; L-Galactono-1,5-lactone

[Related pathways]
- Citrate cycle (TCA cycle); Pentose and glucuronate interconversions; Fructose and mannose metabolism; Amino sugar and nucleotide sugar metabolism; Glyoxylate and dicarboxylate metabolism
